O-Antigen nucleotide sugar biosynthesis - Sulfuriferula sp. AH1
KEGG pathway sulf00541
Organism: Sulfuriferula sp. AH1 (Prokaryotes > Bacteria > Betaproteobacteria > Sulfuriferula)
Genes are placed on KEGG's reference pathway by orthology. The organism may not use every step.
Class: Metabolism > Glycan biosynthesis and metabolism

dTDP-L-Rha biosynthesis, Glc-1P => dTDP-L-Rha (module M00793, complete in this genome):
1) D-Glucose 1-phosphate => dTDP-glucose. dTTP + D-Glucose 1-phosphate <=> Diphosphate + dTDP-glucose (R02328, EC 2.7.7.24). Catalysed by glucose-1-phosphate thymidylyltransferase: CAP31_10815.
2) dTDP-glucose => dTDP-4-oxo-6-deoxy-D-glucose. dTDP-glucose <=> dTDP-4-oxo-6-deoxy-D-glucose + H2O (R06513, EC 4.2.1.46). Catalysed by dTDP-glucose 4,6-dehydratase: CAP31_10810.
3) dTDP-4-oxo-6-deoxy-D-glucose <=> dTDP-4-dehydro-beta-L-rhamnose (R06514, EC 5.1.3.13). Catalysed by dTDP-4-dehydrorhamnose 3,5-epimerase: CAP31_11835, CAP31_10820.
4) dTDP-4-dehydro-beta-L-rhamnose => dTDP-L-rhamnose. dTDP-L-rhamnose + NADP+ <=> dTDP-4-dehydro-beta-L-rhamnose + NADPH + H+ (R02777, EC 1.1.1.133). Catalysed by dTDP-4-dehydrorhamnose reductase: CAP31_10825.

GDP-D-Rha4N biosynthesis, Fru-6P => GDP-D-Rha4N (module M01006, complete in this genome):
1) D-Fructose 6-phosphate => D-Mannose 6-phosphate. D-Mannose 6-phosphate <=> D-Fructose 6-phosphate (R00772, EC 5.3.1.8). Catalysed by mannose-1-phosphate guanylyltransferase / mannose-6-phosphate isomerase: CAP31_11810, CAP31_13025.
2) D-Mannose 6-phosphate <=> D-Mannose 1-phosphate (R01818, EC 5.4.2.8). Catalysed by phosphomannomutase / phosphoglucomutase: CAP31_10450.
3) D-Mannose 1-phosphate <=> GDP-mannose. GTP + D-Mannose 1-phosphate <=> Diphosphate + GDP-mannose (R00885, EC 2.7.7.13). Catalysed by mannose-1-phosphate guanylyltransferase / mannose-6-phosphate isomerase: CAP31_11810, CAP31_13025.
4) GDP-mannose => GDP-4-dehydro-6-deoxy-D-mannose. GDP-mannose <=> GDP-4-dehydro-6-deoxy-D-mannose + H2O (R00888, EC 4.2.1.47). Catalysed by GDPmannose 4,6-dehydratase: CAP31_11790.
5) GDP-4-dehydro-6-deoxy-D-mannose => GDP-4-amino-4,6-dideoxy-alpha-D-mannose. GDP-4-amino-4,6-dideoxy-alpha-D-mannose + 2-Oxoglutarate <=> GDP-4-dehydro-6-deoxy-D-mannose + L-Glutamate (R10460, EC 2.6.1.102). Catalysed by perosamine synthetase: CAP31_00090.

GDP-6-deoxy-Tal biosynthesis, GDP-Man => GDP-6-deoxy-Tal (module M01019, complete in this genome):
1) GDP-mannose => GDP-4-dehydro-6-deoxy-D-mannose. Reaction R00888 (CAP31_11790), as in step 4 of module M01006.
2) GDP-4-dehydro-6-deoxy-D-mannose => GDP-6-deoxy-D-talose. GDP-6-deoxy-D-talose + NAD+ <=> GDP-4-dehydro-6-deoxy-D-mannose + NADH + H+ (R03396, EC 1.1.1.135). Catalysed by GDP-6-deoxy-D-talose 4-dehydrogenase: CAP31_11785. Alternatively: GDP-6-deoxy-D-talose + NADP+ <=> GDP-4-dehydro-6-deoxy-D-mannose + NADPH + H+ (R03398, EC 1.1.1.135). Catalysed by GDP-6-deoxy-D-talose 4-dehydrogenase: CAP31_11785.

CDP-Tyv biosynthesis, Glc-1P => CDP-Par => CDP-Tyv (module M01029, partly present):
1) D-Glucose 1-phosphate <=> CDP-glucose. CTP + D-Glucose 1-phosphate <=> Diphosphate + CDP-glucose (R00956, EC 2.7.7.33). Catalysed by glucose-1-phosphate cytidylyltransferase: CAP31_11850.
2) CDP-glucose => CDP-4-dehydro-6-deoxy-D-glucose. CDP-glucose <=> CDP-4-dehydro-6-deoxy-D-glucose + H2O (R02426, EC 4.2.1.45). Catalysed by CDP-glucose 4,6-dehydratase: CAP31_11845.
3) CDP-4-dehydro-6-deoxy-D-glucose => CDP-4-dehydro-3,6-dideoxy-D-glucose. CDP-4-dehydro-3,6-dideoxy-D-glucose + NAD+ + H2O <=> CDP-4-dehydro-6-deoxy-D-glucose + NADH + H+ (R03391, EC 1.17.1.1). Catalysed by CDP-4-dehydro-6-deoxyglucose reductase, E3: CAP31_01670; CDP-4-dehydro-6-deoxyglucose reductase, E1: CAP31_11840. Alternatively: CDP-4-dehydro-3,6-dideoxy-D-glucose + NADP+ + H2O <=> CDP-4-dehydro-6-deoxy-D-glucose + NADPH + H+ (R03392, EC 1.17.1.1). Catalysed by CDP-4-dehydro-6-deoxyglucose reductase, E3: CAP31_01670; CDP-4-dehydro-6-deoxyglucose reductase, E1: CAP31_11840.
4) CDP-4-dehydro-3,6-dideoxy-D-glucose => CDP-3,6-dideoxy-D-glucose. Reaction R04265. No gene is listed for this step.
5) CDP-3,6-dideoxy-D-glucose <=> CDP-3,6-dideoxy-D-mannose. Reaction R04266. No gene is listed for this step.

UDP-GalNAcA biosynthesis, UDP-GlcNAc => UDP-GalNAcA (module M01036, partly present):
1) UDP-N-acetyl-alpha-D-glucosamine => UDP-N-acetyl-2-amino-2-deoxy-D-glucuronate. UDP-N-acetyl-alpha-D-glucosamine + 2 NAD+ + H2O <=> UDP-N-acetyl-2-amino-2-deoxy-D-glucuronate + 2 NADH + 2 H+ (R00421, EC 1.1.1.136). Catalysed by UDP-N-acetyl-D-glucosamine/UDP-N-acetyl-D-galactosamine dehydrogenase: CAP31_01060.
2) UDP-N-acetyl-2-amino-2-deoxy-D-glucuronate <=> UDP-N-acetyl-D-galactosaminuronic acid. Reaction R08706. No gene is listed for this step.
3) From the substrate of step 1: UDP-N-acetyl-alpha-D-glucosamine => UDP-N-acetyl-D-galactosamine. Reaction R00418. No gene is listed for this step.
4) UDP-N-acetyl-D-galactosamine => UDP-N-acetyl-D-galactosaminuronic acid. UDP-N-acetyl-D-galactosamine + 2 NAD+ + H2O <=> UDP-N-acetyl-D-galactosaminuronic acid + 2 NADH + 2 H+ (R06894, EC 1.1.1.-). Catalysed by UDP-N-acetyl-D-glucosamine/UDP-N-acetyl-D-galactosamine dehydrogenase: CAP31_01060.

UDP-QuiNAc biosynthesis, UDP-GlcNAc => UDP-QuiNAc (module M01009, partly present):
1) UDP-N-acetyl-alpha-D-glucosamine => UDP-2-acetamido-4-dehydro-2,6-dideoxyglucose. Reaction R10266. No gene is listed for this step.
2) UDP-2-acetamido-4-dehydro-2,6-dideoxyglucose => UDP-2-acetamido-2,6-dideoxy-alpha-D-glucose. UDP-2-acetamido-4-dehydro-2,6-dideoxyglucose + NADPH + H+ <=> UDP-2-acetamido-2,6-dideoxy-alpha-D-glucose + NADP+ (R12556, EC 1.1.1.426). Catalysed by UDP-N-acetyl-alpha-D-quinovosamine dehydrogenase: CAP31_11770. Alternatively: UDP-2-acetamido-4-dehydro-2,6-dideoxyglucose + NADH + H+ <=> UDP-2-acetamido-2,6-dideoxy-alpha-D-glucose + NAD+ (R12760, EC 1.1.1.426). Catalysed by UDP-N-acetyl-alpha-D-quinovosamine dehydrogenase: CAP31_11770.

Further reactions:
  D-Glucose 1-phosphate <=> UDP-glucose. UTP + D-Glucose 1-phosphate <=> Diphosphate + UDP-glucose (R00289, EC 2.7.7.9). Catalysed by UTP--glucose-1-phosphate uridylyltransferase: CAP31_11675.
  N-Acetyl-alpha-D-glucosamine 1-phosphate => UDP-N-acetyl-alpha-D-glucosamine. UTP + N-Acetyl-alpha-D-glucosamine 1-phosphate <=> Diphosphate + UDP-N-acetyl-alpha-D-glucosamine (R00416, EC 2.7.7.23). Catalysed by bifunctional UDP-N-acetylglucosamine pyrophosphorylase / glucosamine-1-phosphate N-acetyltransferase: CAP31_14355.

Other genes on the map:
  CAP31_01035: nucleoside-diphosphate sugar epimerase [K01784; EC 5.1.3.2]
  CAP31_06375: UDP-glucose 4-epimerase GalE [K01784; EC 5.1.3.2]
  CAP31_07435: hypothetical protein [K01784; EC 5.1.3.2]

Modules complete in this genome:
  CMP-KDO biosynthesis, ribulose-5P => CMP-KDO (M00063)
  ADP-LDmanHep biosynthesis, sedoheptulose-7P => ADP-LDmanHep (M00064)
  dTDP-L-Rha biosynthesis, Glc-1P => dTDP-L-Rha (M00793)
  GDP-D-Rha4N biosynthesis, Fru-6P => GDP-D-Rha4N (M01006)
  GDP-6-deoxy-Tal biosynthesis, GDP-Man => GDP-6-deoxy-Tal (M01019)
